Thiamine diphosphate biosynthesis in Lentibacillus cibarius

Class: Cofactor biosynthesis. Proteins placed by automatic annotation (unreviewed entries).

Sub-pathway: thiamine diphosphate from thiamine phosphate
Step 1 of 1: thiamine-phosphate kinase (EC 2.7.4.16). Genes: thiL (FH966_06535, A0A549YHL1)
  thiamine phosphate + ATP = thiamine diphosphate + ADP [RHEA:15913]

Not placed at a step:
Member: tRNA uracil 4-sulfurtransferase (EC 2.8.1.4). Genes: thiI (FH966_15305, A0A549YM61)
  [ThiI sulfur-carrier protein]-S-sulfanyl-L-cysteine + a uridine in tRNA + 2 reduced [2Fe-2S]-[ferredoxin] + ATP + H(+) = [ThiI sulfur-carrier protein]-L-cysteine + a 4-thiouridine in tRNA + 2 oxidized [2Fe-2S]-[ferredoxin] + AMP + diphosphate [RHEA:24176]
  [ThiS sulfur-carrier protein]-C-terminal Gly-Gly-AMP + S-sulfanyl-L-cysteinyl-[cysteine desulfurase] + AH2 = [ThiS sulfur-carrier protein]-C-terminal-Gly-aminoethanethioate + L-cysteinyl-[cysteine desulfurase] + A + AMP + 2 H(+) [RHEA:43340]
Member: thiazole synthase (EC 2.8.1.10). Genes: thiG (FH966_13525, A0A549YLA1)
  [ThiS sulfur-carrier protein]-C-terminal-Gly-aminoethanethioate + 2-iminoacetate + 1-deoxy-D-xylulose 5-phosphate = [ThiS sulfur-carrier protein]-C-terminal Gly-Gly + 2-[(2R,5Z)-2-carboxy-4-methylthiazol-5(2H)-ylidene]ethyl phosphate + 2 H2O + H(+) [RHEA:26297]
Member: aminopyrimidine aminohydrolase (EC 3.5.99.2). Genes: tenA (FH966_10520, A0A549YJN2), tenA (FH966_15955, A0A549YMI6)
  4-amino-5-aminomethyl-2-methylpyrimidine + H2O = 4-amino-5-hydroxymethyl-2-methylpyrimidine + NH4(+) [RHEA:31799]
  thiamine + H2O = 5-(2-hydroxyethyl)-4-methylthiazole + 4-amino-5-hydroxymethyl-2-methylpyrimidine + H(+) [RHEA:17509]
